Cholesterol metabolism in Adlercreutzia muris DSM 29508
Subsystem of AGORA2 Adlercreutzia muris DSM 29508, a genome-scale metabolic model of Adlercreutzia muris DSM 29508, version 2.01. It holds 3 reactions and 1 gene.

reaction | equation | compartment | EC | gene rule | PMID
Dimethylallyltranstransferase | Dimethylallyl diphosphate + Isopentenyl diphosphate => Geranyl diphosphate + Diphosphate | cytosol | 2.5.1.1 | - | -
Geranyltranstransferase | Geranyl diphosphate + Isopentenyl diphosphate => Farnesyl diphosphate + Diphosphate | cytosol | 2.5.1.10 | - | -
Farnesyltranstransferase (Trans, Trans, Cis-Geranylgeranyl Diphosphate-Generating) | Farnesyl diphosphate + Isopentenyl diphosphate => Diphosphate + trans,trans,cis-Geranylgeranyl diphosphate | cytosol | 2.5.1.- | Adlercreutzia_muris_DSM_29508.RAST.CDS.106 | -